Regulon: Tp57577_TGAC_v2_gene10439 targets
Species: Trifolium pratense
Database: PlantRegMap
Method: promoter motif matches that lie in conserved elements or pass the FunTFBS conservation filter

Targets with a functional binding site (FunTFBS) (2):
Tp57577_TGAC_v2_gene34733, Tp57577_TGAC_v2_gene24677

Targets with a motif in a conserved element (48):
Tp57577_TGAC_v2_gene10071, Tp57577_TGAC_v2_gene10158, Tp57577_TGAC_v2_gene11605, Tp57577_TGAC_v2_gene11810, Tp57577_TGAC_v2_gene12305, Tp57577_TGAC_v2_gene12579, Tp57577_TGAC_v2_gene13123, Tp57577_TGAC_v2_gene14817, Tp57577_TGAC_v2_gene15928, Tp57577_TGAC_v2_gene17145, Tp57577_TGAC_v2_gene19085, Tp57577_TGAC_v2_gene19691, Tp57577_TGAC_v2_gene21670, Tp57577_TGAC_v2_gene22383, Tp57577_TGAC_v2_gene22574, Tp57577_TGAC_v2_gene22665, Tp57577_TGAC_v2_gene23007, Tp57577_TGAC_v2_gene23282, Tp57577_TGAC_v2_gene23501, Tp57577_TGAC_v2_gene23895, Tp57577_TGAC_v2_gene24055, Tp57577_TGAC_v2_gene2428, Tp57577_TGAC_v2_gene2480, Tp57577_TGAC_v2_gene27543, Tp57577_TGAC_v2_gene2896,
Tp57577_TGAC_v2_gene2931, Tp57577_TGAC_v2_gene2995, Tp57577_TGAC_v2_gene31026, Tp57577_TGAC_v2_gene31661, Tp57577_TGAC_v2_gene31690, Tp57577_TGAC_v2_gene32442, Tp57577_TGAC_v2_gene32640, Tp57577_TGAC_v2_gene33430, Tp57577_TGAC_v2_gene33554, Tp57577_TGAC_v2_gene34437, Tp57577_TGAC_v2_gene34854, Tp57577_TGAC_v2_gene35960, Tp57577_TGAC_v2_gene36626, Tp57577_TGAC_v2_gene38290, Tp57577_TGAC_v2_gene38837, Tp57577_TGAC_v2_gene4569, Tp57577_TGAC_v2_gene5253, Tp57577_TGAC_v2_gene5270, Tp57577_TGAC_v2_gene5672, Tp57577_TGAC_v2_gene6515, Tp57577_TGAC_v2_gene7497, Tp57577_TGAC_v2_gene9538, Tp57577_TGAC_v2_gene9999
